Organism: Proteus columbae. Proteins placed by automatic annotation (unreviewed entries).

Member: galactokinase (EC 2.7.1.6). Genes: galK (F1325_13340, A0A6I7D6B3)
  alpha-D-galactose + ATP = alpha-D-galactose 1-phosphate + ADP + H(+) [RHEA:13553]
Member: UDP-glucose--hexose-1-phosphate uridylyltransferase (EC 2.7.7.12). Genes: F1325_13345 (A0A6I7DD89)
  alpha-D-galactose 1-phosphate + UDP-alpha-D-glucose = alpha-D-glucose 1-phosphate + UDP-alpha-D-galactose [RHEA:13989]
Member: UDP-glucose 4-epimerase (EC 5.1.3.2). Genes: galE (F1325_13350, A0A6I7D2W2)
  UDP-alpha-D-glucose = UDP-alpha-D-galactose [RHEA:22168]

Pathway: galactose metabolism (carbohydrate metabolism) in Proteus columbae.
